2-deoxy-D-ribose 1-phosphate degradation in Nocardia asteroides NBRC 15531

Class: Carbohydrate degradation. Proteins placed by automatic annotation (unreviewed entries).

Sub-pathway: D-glyceraldehyde 3-phosphate and acetaldehyde from 2-deoxy-alpha-D-ribose 1-phosphate
Step 2 of 2: deoxyribose-phosphate aldolase (EC 4.1.2.4). Genes: deoC (NCAST_20_02270, U5EB29)
  2-deoxy-D-ribose 5-phosphate = D-glyceraldehyde 3-phosphate + acetaldehyde [RHEA:12821]
